EMBL GEMs Pontibacillus yanchengensis Y32: Alternate Carbon Metabolism
Organism: Pontibacillus yanchengensis Y32
85 reactions and 75 genes.
The model file names no subsystems; reactions are grouped by the subsystem or pathway that their identifiers have in BiGG, VMH, KEGG or MetaCyc, so a group may be only a fragment of its pathway.

- (S)-Propane-1,2-diol [extracellular space] <=> (S)-Propane-1,2-diol [cytosol]. S-Propane-1,2-diol facilitated transport, no gene assigned.
- H+ + L-Lactaldehyde + NADH <=> (S)-Propane-1,2-diol + NAD+ in the cytosol. Lacaldehyde reductase (S-propane-1,2-diol forming) (EC 1.1.1.77), encoded by WP_036815086.1.
- H+ + NADH + 2-Dehydro-D-gluconate => D-Gluconate + NAD+ in the cytosol. 2-dehydro-D-gluconate reductase (NADH), encoded by WP_036823722.1.
- 5-Dehydro-D-gluconate + H+ + NADPH <=> D-Gluconate + NADP+ in the cytosol. 5-dehydro-D-gluconate reductase (EC 1.1.1.69), encoded by WP_036817622.1.
- ATP + D-Gluconate => 6-Phospho-D-gluconate + ADP + H+ in the cytosol. Gluconokinase (EC 2.7.1.12), encoded by WP_036818994.1.
- H+ + NADPH + 2-Dehydro-D-gluconate => D-Gluconate + NADP+ in the cytosol. 2-dehydro-D-gluconate reductase (NADPH) (EC 1.1.1.215), encoded by WP_036823722.1.
- N-acetylmuramate 6-phosphate + H2O => N-Acetyl-D-glucosamine 6-phosphate + D-Lactate in the cytosol. N-acetylmuramate 6-phosphate hydrolase (EC 4.2.1.126), encoded by WP_036815336.1 or WP_084102934.1.
- N-Acetyl-D-glucosamine 6-phosphate + H2O => Acetate + D-Glucosamine 6-phosphate in the cytosol. N-acetylglucosamine-6-phosphate deacetylase (EC 3.5.1.25), encoded by WP_036822207.1.
- D-Glucosamine 6-phosphate + H2O => D-Fructose 6-phosphate + Ammonium in the cytosol. Glucosamine-6-phosphate deaminase (EC 3.5.99.6), encoded by WP_036822210.1.
- D-Fructose 6-phosphate + H2O => D-Fructose + Phosphate in the cytosol. D-fructose 6-phosphate phosphatase, encoded by WP_036819369.1.
- ATP + D-Fructose => ADP + D-Fructose 6-phosphate + H+ in the cytosol. Hexokinase (D-fructose:ATP) (EC 2.7.1.4), encoded by WP_052111098.1.
- D-Mannitol 1-phosphate + NAD+ <=> D-Fructose 6-phosphate + H+ + NADH in the cytosol. Mannitol-1-phosphate 5-dehydrogenase (EC 1.1.1.17), encoded by WP_036815473.1 or WP_036821551.1.
- D-Mannose 6-phosphate <=> D-Fructose 6-phosphate in the cytosol. Mannose-6-phosphate isomerase (EC 5.3.1.8), encoded by WP_036823606.1.
- N-Acetyl-D-mannosamine 6-phosphate <=> N-Acetyl-D-glucosamine 6-phosphate in the cytosol. N-acetylmannosamine 6-phosphate epimerase (EC 5.1.3.9), no gene assigned.
- D-Glyceraldehyde + H+ + NADH <=> Glycerol + NAD+ in the cytosol. Alcohol dehydrogenase (glycerol) (EC 1.1.1.72), encoded by WP_036815086.1.
- ATP + Glycerol => ADP + Glycerol 3-phosphate + H+ in the cytosol. Glycerol kinase (EC 2.7.1.30), encoded by WP_036822139.1.
- Glycerol 3-phosphate + H2O => Glycerol + Phosphate in the cytosol. Glycerol-3-phosphatase (EC 3.1.3.21), encoded by WP_036819369.1.
- NAD+ + Butanol <=> Butanal + H+ + NADH in the cytosol. Alcohol dehydrogenase (butanol) (EC 1.1.1, 1.1.1.-), encoded by WP_036815086.1.
- Butanal + H2O + NAD+ => Butyrate (n-C4:0) + 2 H+ + NADH in the cytosol. Aldehyde dehydrogenase (butanal, NAD), encoded by WP_036820726.1 or WP_036821522.1.
- H2O + NADP+ + Propanal => 2 H+ + NADPH + Propionate (n-C3:0) in the cytosol. Aldehyde dehydrogenase (propanal, NADP), encoded by WP_036822487.1.
- ATP + CoA + Propionate (n-C3:0) => ADP + Phosphate + Propanoyl-CoA in the cytosol. Acetate-CoA ligase (ADP-forming) (EC 6.2.1.13), encoded by WP_036822265.1.
- H2O + Oxaloacetate + Propanoyl-CoA => 2-Methylcitrate + CoA + H+ in the cytosol. 2-methylcitrate synthase (EC 2.3.3.5), no gene assigned.
- 2-Methylcitrate => Cis-2-Methylaconitate + H2O in the cytosol. 2-methylcitrate dehydratase (EC 4.2.1.79), no gene assigned.
- Cis-2-Methylaconitate + H2O <=> Methylisocitrate in the cytosol. 2-methylisocitrate dehydratase (EC 4.2.1.99), encoded by WP_036823028.1.
- Methylisocitrate <=> Pyruvate + Succinate in the cytosol. Methylisocitrate lyase (EC 4.1.3.30), no gene assigned.
- 2-Dehydro-3-deoxy-D-galactonate 6-phosphate <=> Glyceraldehyde 3-phosphate + Pyruvate in the cytosol. 2-dehydro-3-deoxy-6-phosphogalactonate aldolase (EC 4.1.2.55), no gene assigned.
- D-Tagatose 1,6-biphosphate <=> Dihydroxyacetone phosphate + Glyceraldehyde 3-phosphate in the cytosol. Tagatose-bisphosphate aldolase (EC 4.1.2.40), no gene assigned.
- Dihydroxyacetone phosphate + H2O => Dihydroxyacetone + Phosphate in the cytosol. Alkaline phosphatase (EC 3.1.3.2), encoded by WP_084103056.1.
- Succinyl-CoA + 3-Methylbutanoic acid <=> Succinate + Isovaleryl-CoA in the cytosol. 3-oxoacid CoA-transferase (Succinyl-CoA: 3-methylbutanoate), no gene assigned.
- 4-Methyl-2-oxopentanoate + CoA + Ferredoxin (oxidized form 4:2) <=> CO2 + H+ + Isovaleryl-CoA + Ferredoxin (reduced form 4:2) in the cytosol. 4-methyl-2-oxopentaoate dehydrogenase (ferredoxin), no gene assigned.
- Phosphate + Propanoyl-CoA => CoA + Propanoyl phosphate in the cytosol. Phosphate acetyltransferase (EC 2.3.1.8), encoded by WP_036815777.1.
- ADP + Propanoyl phosphate <=> ATP + Propionate (n-C3:0) in the cytosol. Propionate kinase (EC 2.7.2.15), encoded by WP_036817147.1.
- Allantoate + 2 H+ + 2 H2O => CO2 + 2 Ammonium + (-)-Ureidoglycolate in the cytosol. Allantoate amidohydrolase (EC 3.5.3.9), encoded by WP_052111146.1.
- N-Acetyl-D-mannosamine + ATP => N-Acetyl-D-mannosamine 6-phosphate + ADP + H+ in the cytosol. N-acetyl-D-mannosamine kinase (EC 2.7.1.60), encoded by WP_036818917.1.
- D Arabinose <=> D-Ribulose in the cytosol. L-fucose isomerase (EC 5.3.1.3), encoded by WP_036817523.1.
- L-Arabinose <=> L-Ribulose in the cytosol. L-arabinose isomerase (EC 5.3.1.4), no gene assigned.
- ATP + L-Ribulose => ADP + H+ + L-Ribulose 5-phosphate in the cytosol. L-ribulokinase (L-ribulose) (EC 2.7.1.16), no gene assigned.
- L-Ribulose 5-phosphate <=> D-Xylulose 5-phosphate in the cytosol. L-ribulose-phosphate 4-epimerase (EC 5.1.3.4), encoded by WP_036818461.1.
- L-Arginine + H2O => L-Citrulline + Ammonium in the cytosol. Arginine deiminase (EC 3.5.3.6), encoded by WP_036819430.1.
- H2O + Cyclic diguanosine monophosphate => H+ + 5-Phosphoguanylyl(3->5)guanosine in the cytosol. 3,5-cyclic-nucleotide phosphodiesterase, encoded by WP_036815289.1 or WP_036816842.1 or WP_036818192.1 or WP_036819589.1 or WP_036820149.1 or WP_036823582.1 or WP_036823769.1 or WP_052111091.1 or WP_052111222.1 or WP_052111329.1 or WP_084103155.1.
- Cytidine + H2O => Cytosine + D-Ribose in the cytosol. Cytidine hydrolase (EC 3.2.2.8), encoded by WP_036823049.1.
- ATP + D-Ribose => ADP + H+ + Alpha-D-Ribose 5-phosphate in the cytosol. Ribokinase (EC 2.7.1.15), encoded by WP_036820122.1.
- Alpha-D-Ribose 1-phosphate <=> Alpha-D-Ribose 5-phosphate in the cytosol. Phosphopentomutase (EC 5.4.2, 5.4.2.2, 5.4.2.7), encoded by WP_036820742.1.
- H2O + Alpha-D-Ribose 5-phosphate => Phosphate + D-Ribose in the cytosol. Ribose 5-phosphate phosphatase, encoded by WP_036819369.1.
- 2-Dehydro-3-deoxy-D-gluconate + ATP => 2-Dehydro-3-deoxy-D-gluconate 6-phosphate + ADP + H+ in the cytosol. 2-dehydro-3-deoxygluconokinase (EC 2.7.1.45), encoded by WP_036818979.1.
- ATP + Deoxyribose => 2-Deoxy-D-ribose 5-phosphate + ADP + H+ in the cytosol. Deoxyribokinase (EC 2.7.1.15), encoded by WP_036820122.1.
- 2-Deoxy-D-ribose 5-phosphate => Acetaldehyde + Glyceraldehyde 3-phosphate in the cytosol. Deoxyribose-phosphate aldolase (EC 4.1.2.4), encoded by WP_036818287.1.
- Acetaldehyde + H2O + NAD+ => Acetate + 2 H+ + NADH in the cytosol. Aldehyde dehydrogenase (acetaldehyde, NAD) (EC 1.2.1.5), encoded by WP_036817759.1 or WP_036820726.1 or WP_036821522.1 or WP_036822487.1.
- Acetaldehyde + H2O + NADP+ => Acetate + 2 H+ + NADPH in the cytosol. Aldehyde dehydrogenase (acetaldehyde, NADP) (EC 1.2.1.5), encoded by WP_036822487.1.
- 2-Deoxy-D-ribose 1-phosphate <=> 2-Deoxy-D-ribose 5-phosphate in the cytosol. Phosphopentomutase 2 (deoxyribose) (EC 5.4.2.7), encoded by WP_036820742.1.
- H2O + Sucrose 6-phosphate => D-Fructose + D-Glucose 6-phosphate in the cytosol. Beta-fructofuranosidase (EC 3.2.1.26), encoded by WP_036822815.1 or WP_084102946.1.
- D-Glucose 1-phosphate <=> D-Glucose 6-phosphate in the cytosol. Phosphoglucomutase (EC 5.4.2.5), encoded by WP_036824445.1.
- Formyl-CoA + Oxalate <=> Formate + Oxalyl-CoA in the cytosol. Formyl-CoA Transferase (EC 2.8.3.16), encoded by WP_036820185.1.
- ATP + D-Fructose 1-phosphate => ADP + D-Fructose 1,6-bisphosphate + H+ in the cytosol. Fructose-1-phosphate kinase (EC 2.7.1.56), encoded by WP_036821221.1.
- D-Galactonate => 2-Dehydro-3-deoxy-D-galactonate + H2O in the cytosol. Galactonate dehydratase (EC 4.2.1.6), encoded by WP_036818975.1.
- 2-Dehydro-3-deoxy-D-galactonate + ATP => 2-Dehydro-3-deoxy-D-galactonate 6-phosphate + ADP + H+ in the cytosol. 2-dehydro-3-deoxygalactonokinase (EC 2.7.1.58), no gene assigned.
- H2O + Melibiose => D-Galactose + D-Glucose in the cytosol. A-galactosidase (melibiose) (EC 3.2.1.22), encoded by WP_036822609.1 or WP_084102948.1.
- ATP + D-Galactose <=> ADP + Alpha-D-Galactose 1-phosphate + H+ in the cytosol. Galactokinase (EC 2.7.1.6), encoded by WP_036822323.1.
- Alpha-D-Galactose 1-phosphate + UDPglucose <=> D-Glucose 1-phosphate + UDPgalactose in the cytosol. UDPglucose--hexose-1-phosphate uridylyltransferase (EC 2.7.7.12), no gene assigned.
- UDPglucose <=> UDPgalactose in the cytosol. UDPglucose 4-epimerase (EC 5.1.3.2), encoded by WP_036815050.1 or WP_036817842.1 or WP_036821948.1.
- Galactitol 1-phosphate + NAD+ <=> H+ + NADH + D-Tagatose 6-phosphate in the cytosol. Galactitol-1-phosphate dehydrogenase (EC 1.1.1.251, 1.1.1.), no gene assigned.
- ATP + D-Tagatose 6-phosphate => ADP + H+ + D-Tagatose 1,6-biphosphate in the cytosol. Phosphofructokinase (EC 2.7.1.56), encoded by WP_036817090.1.
- Hydroxypyruvate <=> 2-Hydroxy-3-oxopropanoate in the cytosol. Hydroxypyruvate isomerase (EC 5.3.1.22), encoded by WP_084102931.1.
- H+ + Hydroxypyruvate + NADH => (R)-Glycerate + NAD+ in the cytosol. Hydroxypyruvate reductase (NADH) (EC 1.1.1.81), encoded by WP_036818969.1 or WP_036823722.1.
- H+ + Hydroxypyruvate + NADPH => (R)-Glycerate + NADP+ in the cytosol. Hydroxypyruvate reductase (NADPH) (EC 1.1.1.81), encoded by WP_036823722.1.
- Myo-Inositol + NADP+ <=> H+ + NADPH + 2-Inosose in the cytosol. Ketoinositol reductase, encoded by WP_036815278.1.
- H2O + L-Lactaldehyde + NAD+ => 2 H+ + L-Lactate + NADH in the cytosol. Lactaldehyde dehydrogenase (EC 1.2.1.22), encoded by WP_036820726.1 or WP_036821522.1 or WP_036822487.1 or WP_036822972.1.
- H2O + Maltoheptaose => D-Glucose + Maltohexaose in the cytosol. Maltodextrin glucosidase (maltoheptaose) (EC 3.2.1.20), encoded by WP_036815589.1 or WP_036822609.1 or WP_084102948.1.
- H2O + Maltohexaose => D-Glucose + Maltopentaose in the cytosol. Maltodextrin glucosidase (maltohexaose) (EC 3.2.1.20), encoded by WP_036815589.1 or WP_036822609.1 or WP_084102948.1.
- H2O + Maltopentaose => D-Glucose + Maltotetraose in the cytosol. Maltodextrin glucosidase (maltopentaose) (EC 3.2.1.74), encoded by WP_036815589.1 or WP_036822609.1 or WP_084102948.1.
- H2O + Maltotetraose => D-Glucose + Maltotriose in the cytosol. Maltodextrin glucosidase (maltotetraose), encoded by WP_036815589.1 or WP_036822609.1 or WP_084102948.1.
- H2O + Maltotriose => D-Glucose + Maltose in the cytosol. Maltodextrin glucosidase (maltotriose) (EC 3.2.1.20), encoded by WP_036815589.1 or WP_036822609.1 or WP_084102948.1.
- Trehalose <=> Maltose in the cytosol. Maltose trehalose isomerase (EC 5.4.99.16), encoded by WP_036816836.1.
- Succinyl-CoA => (R)-Methylmalonyl-CoA in the cytosol. Methylmalonyl-CoA mutase (EC 5.4.99.2), encoded by WP_036817918.1 and WP_036817919.1.
- (R)-Methylmalonyl-CoA <=> (S)-Methylmalonyl-CoA in the cytosol. Methylmalonyl-CoA epimerase (EC 5.1.99.1), encoded by WP_036820185.1 or WP_036820715.1.
- H+ + (S)-Methylmalonyl-CoA => CO2 + Propanoyl-CoA in the cytosol. Methylmalonyl-CoA decarboxylase (EC 4.1.1.9), no gene assigned.
- 2-Phosphoglycolate + H2O => Glycolate + Phosphate in the cytosol. Phosphoglycolate phosphatase (EC 3.1.3.18), encoded by WP_036817596.1 or WP_036817600.1 or WP_036818910.1 or WP_036819326.1.
- D-Mannose 1-phosphate <=> D-Mannose 6-phosphate in the cytosol. Phosphomannomutase (EC 5.4.2.8), encoded by WP_036816839.1.
- H2O + D-Mannose 6-phosphate => D-Mannose + Phosphate in the cytosol. Mannose 6-phosphate phosphatase, encoded by WP_036819369.1 or WP_084103177.1.
- ATP + D-Mannose => ADP + H+ + D-Mannose 6-phosphate in the cytosol. Hexokinase (D-mannose:ATP) (EC 2.7.1.7), no gene assigned.
- H2O + Sucrose => D-Fructose + D-Glucose in the cytosol. Sucrose hydrolyzing enzyme (EC 3.2.1.48), encoded by WP_036815589.1 or WP_084102946.1.
- H2O + Alpha,alpha'-Trehalose 6-phosphate => D-Glucose 6-phosphate + D-Glucose in the cytosol. Trehalose-6-phosphate hydrolase (EC 3.2.1.93), encoded by WP_036815988.1.
- H2O + Uridine => D-Ribose + Uracil in the cytosol. Uridine hydrolase (EC 3.2.2.3), encoded by WP_036823049.1.
- D-Xylose <=> D-Xylulose in the cytosol. Xylose isomerase (EC 5.3.1.5), no gene assigned.
- ATP + D-Xylulose => ADP + H+ + D-Xylulose 5-phosphate in the cytosol. Xylulokinase (EC 2.7.1.17), encoded by WP_036815531.1 or WP_036815577.1.